DTDP-L-rhamnose biosynthesis in Microbacterium endophyticum

Class: Carbohydrate biosynthesis. Proteins placed by automatic annotation (unreviewed entries).

Other members. Genes: FHX49_001925 (A0A7W4V3S7)
